Spermidine biosynthesis in Paracellulophaga baltica

Class: Amine and polyamine biosynthesis. Proteins placed by automatic annotation (unreviewed entries).

Sub-pathway: spermidine from putrescine
Step 1 of 1: spermidine synthase (EC 2.5.1.16). Genes: speE (SAMN04487992_10759, A0A1G7I5P3)
  S-adenosyl 3-(methylsulfanyl)propylamine + putrescine = S-methyl-5'-thioadenosine + spermidine + H(+) [RHEA:12721]
